# RNA processing > RNA chaperone activities > RNA chaperone (CSP)

Organism: Beta vulgaris
Source: MapMan bin assignment (PLAZA 5.0)

Genes assigned to this bin (2):
- EL10Ac6g15483
- EL10Ac9g21411

Identifier: 16.7.1
Parent bin: RNA processing > RNA chaperone activities
